A KEGG organism pathway
Organism: Verrucosispora sp. NA02020 (Prokaryotes > Bacteria > Actinomycetota > Micromonospora)
Derived from the reference map by orthology, which does not show that the pathway is active here.

Reaction sequence 1 (genes listed for only part of it)
(1) L-Glutamate => 4-Aminobutanoate. Reaction R00261. No gene is listed for this step.
(2) 4-Aminobutanoate <=> Succinate semialdehyde. 4-Aminobutanoate + 2-Oxoglutarate <=> Succinate semialdehyde + L-Glutamate (R01648, EC 2.6.1.19). Catalysed by 4-aminobutyrate aminotransferase: HUT12_22110; 4-aminobutyrate aminotransferase / (S)-3-amino-2-methylpropionate transaminase / 5-aminovalerate transaminase: gabT (HUT12_05765).
(3) Succinate semialdehyde => Succinate. Succinate semialdehyde + NAD+ + H2O <=> Succinate + NADH + H+ (R00713, EC 1.2.1.16, 1.2.1.24). Catalysed by succinate-semialdehyde dehydrogenase / glutarate-semialdehyde dehydrogenase: HUT12_10285, HUT12_14775, HUT12_26655; succinate-semialdehyde dehydrogenase: HUT12_14940. Alternatively: Succinate semialdehyde + NADP+ + H2O <=> Succinate + NADPH + H+ (R00714, EC 1.2.1.16, 1.2.1.79). Catalysed by succinate-semialdehyde dehydrogenase / glutarate-semialdehyde dehydrogenase: HUT12_10285, HUT12_14775, HUT12_26655; succinate-semialdehyde dehydrogenase: HUT12_14940.

Further reactions
L-Glutamate <=> Ammonia + 2-Oxoglutarate. L-Glutamate + NAD+ + H2O <=> 2-Oxoglutarate + Ammonia + NADH + H+ (R00243, EC 1.4.1.2). Catalysed by glutamate dehydrogenase: HUT12_26560.
L-Glutamate <=> Ammonia + 2-Oxoglutarate. L-Glutamate + NADP+ + H2O <=> 2-Oxoglutarate + Ammonia + NADPH + H+ (R00248, EC 1.4.1.13, 1.4.1.4). Catalysed by glutamate dehydrogenase (NADP+): gdhA (HUT12_20265); glutamate synthase (NADPH) large chain: gltB (HUT12_24030); glutamate synthase (NADPH) small chain: HUT12_24025.
L-Glutamine + 2-Oxoglutarate => L-Glutamate. 2 L-Glutamate + NADP+ <=> L-Glutamine + 2-Oxoglutarate + NADPH + H+ (R00114, EC 1.4.1.13). Catalysed by glutamate synthase (NADPH) large chain: gltB; glutamate synthase (NADPH) small chain: HUT12_24025.
L-Glutamate => L-Glutamine. ATP + L-Glutamate + Ammonia <=> ADP + Orthophosphate + L-Glutamine (R00253, EC 6.3.1.2). Catalysed by glutamine synthetase: HUT12_08155, glnA (HUT12_11695), glnA (HUT12_25020), glnA (HUT12_25025), glnA (HUT12_25070).
L-Glutamine => Ammonia + L-Glutamate. L-Glutamine + H2O <=> L-Glutamate + Ammonia (R00256, EC 3.5.1.2, 6.3.5.5). Catalysed by carbamoyl-phosphate synthase large subunit: carB (HUT12_11055); carbamoyl-phosphate synthase small subunit: carA (HUT12_11050); phosphoribosylformylglycinamidine synthase subunit PurQ / glutaminase: purQ (HUT12_00900), purQ (HUT12_01605).
L-Glutamine => Carbamoyl phosphate. 2 ATP + L-Glutamine + HCO3- + H2O <=> 2 ADP + Orthophosphate + L-Glutamate + Carbamoyl phosphate (R00575, EC 6.3.5.5). Catalysed by carbamoyl-phosphate synthase large subunit: carB; carbamoyl-phosphate synthase small subunit: carA.
L-Glutamine => D-Glucosamine 6-phosphate. L-Glutamine + D-Fructose 6-phosphate <=> L-Glutamate + D-Glucosamine 6-phosphate (R00768, EC 2.6.1.16). Catalysed by glutamine---fructose-6-phosphate transaminase (isomerizing): HUT12_27270, glmS (HUT12_28105).
L-Glutamine => 5-Phosphoribosylamine. 5-Phosphoribosylamine + Diphosphate + L-Glutamate <=> L-Glutamine + 5-Phospho-alpha-D-ribose 1-diphosphate + H2O (R01072, EC 2.4.2.14). Catalysed by amidophosphoribosyltransferase: HUT12_00925, HUT12_01630.
(S)-1-Pyrroline-5-carboxylate <=> L-Glutamate. (S)-1-Pyrroline-5-carboxylate + NAD+ + 2 H2O <=> L-Glutamate + NADH + H+ (R00707, EC 1.2.1.88). Catalysed by 1-pyrroline-5-carboxylate dehydrogenase: pruA (HUT12_05920).
(S)-1-Pyrroline-5-carboxylate <=> L-Glutamate. (S)-1-Pyrroline-5-carboxylate + NADP+ + 2 H2O <=> L-Glutamate + NADPH + H+ (R00708, EC 1.2.1.88). Catalysed by 1-pyrroline-5-carboxylate dehydrogenase: pruA.
Pyruvate => L-Alanine. L-Alanine + NAD+ + H2O <=> Pyruvate + Ammonia + NADH + H+ (R00396, EC 1.4.1.1). Catalysed by alanine dehydrogenase: ald (HUT12_11515).
L-Aspartate => Oxaloacetate. L-Aspartate + H2O + Oxygen <=> Oxaloacetate + Ammonia + Hydrogen peroxide (R00357, EC 1.4.3.16). Catalysed by L-aspartate oxidase: HUT12_30290.
L-Asparagine => L-Aspartate. L-Asparagine + H2O <=> L-Aspartate + Ammonia (R00485, EC 3.5.1.1). Catalysed by L-asparaginase: HUT12_12210.
L-Aspartate <=> L-Asparagine. ATP + L-Aspartate + L-Glutamine + H2O <=> AMP + Diphosphate + L-Asparagine + L-Glutamate (R00578, EC 6.3.5.4). Catalysed by asparagine synthase (glutamine-hydrolysing): HUT12_04755, HUT12_11690, HUT12_20410, asnB (HUT12_22375).
L-Aspartate => N6-(1,2-Dicarboxyethyl)-AMP. GTP + IMP + L-Aspartate <=> GDP + Orthophosphate + N6-(1,2-Dicarboxyethyl)-AMP (R01135, EC 6.3.4.4). Catalysed by adenylosuccinate synthase: HUT12_00770, HUT12_00845, HUT12_01550.
N6-(1,2-Dicarboxyethyl)-AMP => Fumarate. N6-(1,2-Dicarboxyethyl)-AMP <=> Fumarate + AMP (R01083, EC 4.3.2.2). Catalysed by adenylosuccinate lyase: HUT12_00880, HUT12_01585.
L-Aspartate => N-Carbamoyl-L-aspartate. Carbamoyl phosphate + L-Aspartate <=> Orthophosphate + N-Carbamoyl-L-aspartate (R01397, EC 2.1.3.2). Catalysed by aspartate carbamoyltransferase catalytic subunit: HUT12_11040.
L-Aspartate => N-(L-Arginino)succinate. ATP + L-Citrulline + L-Aspartate <=> AMP + Diphosphate + N-(L-Arginino)succinate (R01954, EC 6.3.4.5). Catalysed by argininosuccinate synthase: argG (HUT12_20030).
N-(L-Arginino)succinate => Fumarate. N-(L-Arginino)succinate <=> Fumarate + L-Arginine (R01086, EC 4.3.2.1). Catalysed by argininosuccinate lyase: argH (HUT12_11325), HUT12_15325.

Name of this pathway: Alanine, aspartate and glutamate metabolism - Verrucosispora sp. NA02020
KEGG pathway ver00250
Class: Metabolism > Amino acid metabolism
